A KEGG organism pathway
Organism: Micrococcus luteus (Prokaryotes > Bacteria > Actinomycetota > Micrococcus)
The steps and any description are KEGG's general ones. This genome's genes are matched to them by orthology.

Reaction sequence 1 (genes listed for only part of it):
1. CO2 + D-Ribulose 1,5-bisphosphate => 3-Phospho-D-glycerate. Reaction R00024. No gene is listed for this step.
2. 3-Phospho-D-glycerate => 3-Phospho-D-glyceroyl phosphate. ATP + 3-Phospho-D-glycerate <=> ADP + 3-Phospho-D-glyceroyl phosphate (R01512, EC 2.7.2.3). Catalysed by phosphoglycerate kinase: Mlut_11360.
3. 3-Phospho-D-glyceroyl phosphate => D-Glyceraldehyde 3-phosphate. D-Glyceraldehyde 3-phosphate + Orthophosphate + NAD+ <=> 3-Phospho-D-glyceroyl phosphate + NADH + H+ (R01061, EC 1.2.1.12, 1.2.1.59). Catalysed by glyceraldehyde 3-phosphate dehydrogenase (phosphorylating): Mlut_09530, Mlut_11350; glyceraldehyde-3-phosphate dehydrogenase (NAD(P)+) (phosphorylating): Mlut_18410. Alternatively: D-Glyceraldehyde 3-phosphate + Orthophosphate + NADP+ <=> 3-Phospho-D-glyceroyl phosphate + NADPH + H+ (R01063, EC 1.2.1.59). Catalysed by glyceraldehyde-3-phosphate dehydrogenase (NAD(P)+) (phosphorylating): Mlut_18410.
4. D-Glyceraldehyde 3-phosphate <=> Glycerone phosphate (R01015, EC 5.3.1.1). Catalysed by triosephosphate isomerase (TIM): Mlut_11370.
5. D-Glyceraldehyde 3-phosphate + Glycerone phosphate => D-Fructose 1,6-bisphosphate. D-Fructose 1,6-bisphosphate <=> Glycerone phosphate + D-Glyceraldehyde 3-phosphate (R01068, EC 4.1.2.13). Catalysed by fructose-bisphosphate aldolase, class I: Mlut_18420; fructose-bisphosphate aldolase, class II: Mlut_02060.
6. D-Fructose 1,6-bisphosphate => D-Fructose 6-phosphate. D-Fructose 1,6-bisphosphate + H2O <=> D-Fructose 6-phosphate + Orthophosphate (R00762, EC 3.1.3.11). Catalysed by fructose-1,6-bisphosphatase II: Mlut_05200.
7. D-Fructose 6-phosphate + D-Glyceraldehyde 3-phosphate <=> D-Erythrose 4-phosphate + D-Xylulose 5-phosphate (R01067, EC 2.2.1.1). Catalysed by transketolase: Mlut_11430.
8. D-Erythrose 4-phosphate + Glycerone phosphate => Sedoheptulose 1,7-bisphosphate. Sedoheptulose 1,7-bisphosphate <=> Glycerone phosphate + D-Erythrose 4-phosphate (R01829, EC 4.1.2.13). Catalysed by fructose-bisphosphate aldolase, class I: Mlut_18420; fructose-bisphosphate aldolase, class II: Mlut_02060.
9. From the product of step 7: D-Erythrose 4-phosphate + D-Fructose 6-phosphate => Sedoheptulose 7-phosphate + D-Glyceraldehyde 3-phosphate. Sedoheptulose 7-phosphate + D-Glyceraldehyde 3-phosphate <=> D-Erythrose 4-phosphate + D-Fructose 6-phosphate (R08575, EC 2.2.1.2). Catalysed by transaldolase: Mlut_11420.
10. From the product of step 8: Sedoheptulose 1,7-bisphosphate => Sedoheptulose 7-phosphate. Reaction R01845. No gene is listed for this step.
11. Sedoheptulose 7-phosphate + D-Glyceraldehyde 3-phosphate <=> D-Ribose 5-phosphate + D-Xylulose 5-phosphate (R01641, EC 2.2.1.1). Catalysed by transketolase: Mlut_11430.
12. D-Ribose 5-phosphate <=> D-Ribulose 5-phosphate (R01056, EC 5.3.1.6). Catalysed by ribose 5-phosphate isomerase B: Mlut_09810.
13. From the product of step 11: D-Xylulose 5-phosphate => D-Ribulose 5-phosphate. D-Ribulose 5-phosphate <=> D-Xylulose 5-phosphate (R01529, EC 5.1.3.1). Catalysed by ribulose-phosphate 3-epimerase: Mlut_10820.
14. D-Ribulose 5-phosphate => D-Ribulose 1,5-bisphosphate. Reaction R01523. No gene is listed for this step.

Further reactions:
- Oxaloacetate => (S)-Malate. (S)-Malate + NAD+ <=> Oxaloacetate + NADH + H+ (R00342, EC 1.1.1.37). Catalysed by malate dehydrogenase: Mlut_00950.

This pathway is Carbon fixation in photosynthetic organisms - Micrococcus luteus.
KEGG pathway mlu00710
Class: Metabolism > Energy metabolism
